Isopentenyl diphosphate biosynthesis via mevalonate pathway in Clarias magur

Class: Isoprenoid biosynthesis. Proteins placed by automatic annotation (unreviewed entries).

Sub-pathway: isopentenyl diphosphate from (R)-mevalonate
Step 1 of 3: mevalonate kinase (EC 2.7.1.36). Genes: DAT39_016698 (A0A8J4UCG0)
  (R)-mevalonate + ATP = (R)-5-phosphomevalonate + ADP + H(+) [RHEA:17065]

Not placed at a step:
Other members. Genes: pmvk (DAT39_011381, A0A8J4X2Q2)
